# Plant organogenesis > vascular system formation > phloem differentiation > coordination > transcriptional regulatory module > regulatory component *(SMXL5)

Organism: Solanum tuberosum
Source: MapMan bin assignment (Mercator4 v7, UniTato)

Genes assigned to this bin (1):
- Soltu.DM.07G006840

Identifier: 29.4.3.1.2.2
Parent bin: Plant organogenesis > vascular system formation > phloem differentiation > coordination > transcriptional regulatory module
